Organism: Stutzerimonas stutzeri A1501, genome GCF_000013785.1 (Gammaproteobacteria); 21 of 21 orthologous groups of one pathway present.

- RpsA, Ribosomal protein S1 (COG0539): PST_RS11775 (WP_013982964.1, 560 aa)
- RpsB, Ribosomal protein S2 (COG0052): PST_RS07790 (WP_011912700.1, 246 aa)
- RpsC, Ribosomal protein S3 (COG0092): PST_RS04035 (WP_003289210.1, 228 aa)
- RpsD, Ribosomal protein S4 or related protein (COG0522): PST_RS04125 (WP_011911999.1, 206 aa)
- RpsE, Ribosomal protein S5 (COG0098): PST_RS04090 (WP_011911996.1, 166 aa)
- RpsF, Ribosomal protein S6 (COG0360): PST_RS18215 (WP_011914674.1, 138 aa)
- RpsG, Ribosomal protein S7 (COG0049): PST_RS03985 (WP_011911984.1, 156 aa)
- RpsH, Ribosomal protein S8 (COG0096): PST_RS04075 (WP_011911993.1, 130 aa)
- RpsI, Ribosomal protein S9 (COG0103): PST_RS05420 (WP_011912249.1, 130 aa)
- RpsJ, Ribosomal protein S10 (COG0051): PST_RS04000 (WP_003186070.1, 103 aa)
- RpsK, Ribosomal protein S11 (COG0100): PST_RS04120 (WP_003281811.1, 129 aa)
- RpsL, Ribosomal protein S12 (COG0048): PST_RS03980 (WP_011911983.1, 123 aa)
- RpsM, Ribosomal protein S13 (COG0099): PST_RS04115 (WP_011911998.1, 118 aa)
- RpsN, Ribosomal protein S14 (COG0199): PST_RS04070 (WP_011911992.1, 101 aa)
- RpsO, Ribosomal protein S15P/S13E (COG0184): PST_RS16605 (WP_011914369.1, 89 aa)
- RpsP, Ribosomal protein S16 (COG0228): PST_RS06055 (WP_011912373.1, 83 aa)
- RpsQ, Ribosomal protein S17 (COG0186): PST_RS04050 (WP_011911990.1, 88 aa)
- RpsR, Ribosomal protein S18 (COG0238): PST_RS18210 (WP_003283112.1, 76 aa)
- RpsS, Ribosomal protein S19 (COG0185): PST_RS04025 (WP_003293029.1, 91 aa)
- RpsT, Ribosomal protein S20 (COG0268): PST_RS04910 (WP_003288018.1, 92 aa)
- RpsU, Ribosomal protein S21 (COG0828): PST_RS03645 (WP_003290642.1, 71 aa)

Pathway or system: Ribosome 30S subunit.
